Pathway: Histidine metabolism - Thermosulfidibacter takaii
KEGG pathway ttk00340
Organism: Thermosulfidibacter takaii (Prokaryotes > Bacteria > Thermosulfidibacterota > Thermosulfidibacter)
Projected from a reference pathway through KEGG orthologs, so not all of it need apply to this organism.
Class: Metabolism > Amino acid metabolism

[Histidine biosynthesis, PRPP => histidine (module M00026, partly present)]
1) 5-Phospho-alpha-D-ribose 1-diphosphate <=> 1-(5-Phospho-D-ribosyl)-ATP. 1-(5-Phospho-D-ribosyl)-ATP + Diphosphate <=> ATP + 5-Phospho-alpha-D-ribose 1-diphosphate (R01071, EC 2.4.2.17). Catalysed by ATP phosphoribosyltransferase: TST_1751; ATP phosphoribosyltransferase regulatory subunit: hisZ (TST_0840).
2) 1-(5-Phospho-D-ribosyl)-ATP => Phosphoribosyl-AMP. 1-(5-Phospho-D-ribosyl)-ATP + H2O <=> Phosphoribosyl-AMP + Diphosphate (R04035, EC 3.6.1.31). Catalysed by phosphoribosyl-AMP cyclohydrolase / phosphoribosyl-ATP pyrophosphohydrolase: hisIE (TST_1722).
3) Phosphoribosyl-AMP => 5-(5-Phospho-D-ribosylaminoformimino)-1-(5-phosphoribosyl)-imidazole-4-carboxamide. Phosphoribosyl-AMP + H2O <=> 5-(5-Phospho-D-ribosylaminoformimino)-1-(5-phosphoribosyl)-imidazole-4-carboxamide (R04037, EC 3.5.4.19). Catalysed by phosphoribosyl-AMP cyclohydrolase / phosphoribosyl-ATP pyrophosphohydrolase: hisIE.
4) 5-(5-Phospho-D-ribosylaminoformimino)-1-(5-phosphoribosyl)-imidazole-4-carboxamide <=> N-(5'-Phospho-D-1'-ribulosylformimino)-5-amino-1-(5''-phospho-D-ribosyl)-4-imidazolecarboxamide (R04640, EC 5.3.1.16). Catalysed by phosphoribosylformimino-5-aminoimidazole carboxamide ribotide isomerase: hisA (TST_1695).
5) N-(5'-Phospho-D-1'-ribulosylformimino)-5-amino-1-(5''-phospho-D-ribosyl)-4-imidazolecarboxamide => D-erythro-1-(Imidazol-4-yl)glycerol 3-phosphate. N-(5'-Phospho-D-1'-ribulosylformimino)-5-amino-1-(5''-phospho-D-ribosyl)-4-imidazolecarboxamide + L-Glutamine <=> D-erythro-1-(Imidazol-4-yl)glycerol 3-phosphate + 1-(5'-Phosphoribosyl)-5-amino-4-imidazolecarboxamide + L-Glutamate (R04558, EC 4.3.2.10). Catalysed by imidazole glycerol-phosphate synthase subunit HisF: hisF (TST_1694); imidazole glycerol-phosphate synthase subunit HisH: hisH (TST_1714).
6) D-erythro-1-(Imidazol-4-yl)glycerol 3-phosphate => 3-(Imidazol-4-yl)-2-oxopropyl phosphate. D-erythro-1-(Imidazol-4-yl)glycerol 3-phosphate <=> 3-(Imidazol-4-yl)-2-oxopropyl phosphate + H2O (R03457, EC 4.2.1.19). Catalysed by imidazoleglycerol-phosphate dehydratase: hisB (TST_1715).
7) 3-(Imidazol-4-yl)-2-oxopropyl phosphate <=> L-Histidinol phosphate. L-Histidinol phosphate + 2-Oxoglutarate <=> 3-(Imidazol-4-yl)-2-oxopropyl phosphate + L-Glutamate (R03243, EC 2.6.1.9). Catalysed by histidinol-phosphate aminotransferase: hisC (TST_0006).
8) L-Histidinol phosphate => L-Histidinol. Reaction R03013. No gene is listed for this step.
9) L-Histidinol => L-Histidinal. L-Histidinol + NAD+ <=> L-Histidinal + NADH + H+ (R03012, EC 1.1.1.23). Catalysed by histidinol dehydrogenase: hisD (TST_0301).
10) L-Histidinal => L-Histidine. L-Histidinal + H2O + NAD+ <=> L-Histidine + NADH + H+ (R01163, EC 1.1.1.23). Catalysed by histidinol dehydrogenase: hisD.

[Further reactions]
* Imidazole-4-acetaldehyde => Imidazole-4-acetate. Imidazole-4-acetaldehyde + NAD+ + H2O <=> Imidazole-4-acetate + NADH + H+ (R04065, EC 1.2.1.3). Catalysed by aldehyde dehydrogenase (NAD+): TST_0179.
